Organism: Homo sapiens

Components:
- WDR4 (tRNA (guanine-N(7)-)-methyltransferase non-catalytic subunit WDR4, UniProt P57081)
- ALG12 (Dol-P-Man:Man(7)GlcNAc(2)-PP-Dol alpha-1,6-mannosyltransferase, UniProt Q9BV10)
- METTL1 (tRNA (guanine-N(7)-)-methyltransferase, UniProt Q9UBP6)

hu.MAP: huMAP3_03213.1
Evidence: machine learning method evidence used in automatic assertion (ECO:0008004)

Complex: Predicted complex ALG12-METTL1-WDR4
Complex Portal accession: CPX-22041